# Transcriptional misregulation in cancer - Orcinus orca (killer whale)
KEGG pathway oor05202
Organism: Orcinus orca (killer whale) (Eukaryotes > Animals > Mammals > Artiodactyla)
The steps and any description are KEGG's general ones. This genome's genes are matched to them by orthology.
Class: Human Diseases > Cancer: overview

## Interactions and regulation (reference wiring, genes placed by orthology)
- Key: -> activation, -| inhibition, => induced expression, =| repressed expression, --- binding, -+- dissociation, ..> indirect effect, -/- lost interaction, ... state change.
- SP1 --- ZBTB17
- CEBPA => PER2
- LYL1 --- TCF3
- SPI1 => CD14; ITGAM
- RXRA/RXRB/RXRG --- 101272154 [NR1C3]
- SIN3A --- NCOR1
- NFKBIZ --- NFKB1/RELA

## Genes
- HPGD (101282003): 15-hydroxyprostaglandin dehydrogenase [NAD(+)] isoform X1 [K00069; EC 1.1.1.141]
- FUT8 (101279082): alpha-(1,6)-fucosyltransferase isoform X1 [K00717; EC 2.4.1.68]
- ELANE (101272927): neutrophil elastase [K01327; EC 3.4.21.37]
- PLAT (101285324): tissue-type plasminogen activator isoform X1 [K01343; EC 3.4.21.68]
- PLAU (101281249): urokinase-type plasminogen activator isoform X3 [K01348; EC 3.4.21.73]
- 101287187: granzyme B isoform X1 [K01353; EC 3.4.21.79]
- 101270746: stromelysin-1 isoform X1 [K01394; EC 3.4.24.17]
- MMP9 (101277919): matrix metalloproteinase-9 [K01403; EC 3.4.24.35]
- WNT16 (101286771): protein Wnt-16 [K01558]
- BAX (101285349): apoptosis regulator BAX isoform X1 [K02159]
- BCL2A1 (101286050): hematopoietic Bcl-2-related protein A1 [K02162]
- CDK9 (101280566): cyclin-dependent kinase 9 [K02211; EC 2.7.11.22, 2.7.11.23]
- NFKB1 (101279857): nuclear factor NF-kappa-B p105 subunit isoform X1 [K02580]
- NGFR (101283550): tumor necrosis factor receptor superfamily member 16 [K02583]
- PER2 (101270576): period circadian protein 2 [K02633]
- CD40 (101278975): tumor necrosis factor receptor superfamily member 5 isoform X2 [K03160]
- TRAF1 (101279636): TNF receptor-associated factor 1 [K03172]
- NTRK1 (101273503): high affinity nerve growth factor receptor isoform X1 [K03176; EC 2.7.10.1]
- ETV7 (101284572): LOW QUALITY PROTEIN: transcription factor ETV7 [K03211]
- ETV6 (101289843): transcription factor ETV6 isoform X1 [K03211]
- POLK (101276684): DNA polymerase kappa [K03511; EC 2.7.7.7]
- PDGFA (101287211): platelet-derived growth factor subunit A isoform X1 [K04359]
- ELK4 (101276889): ETS domain-containing protein Elk-4 isoform X2 [K04376]
- MYC (101274490): myc proto-oncogene protein [K04377]
- IL1R2 (101276960): interleukin-1 receptor type 2 isoform X2 [K04387]
- TGFBR2 (101289351): TGF-beta receptor type-2 isoform X1 [K04388; EC 2.7.11.30]
- CD14 (101283534): monocyte differentiation antigen CD14 [K04391]
- GADD45G (101281489): growth arrest and DNA damage-inducible protein GADD45 gamma [K04402]
- GADD45A (101281934): growth arrest and DNA damage-inducible protein GADD45 alpha [K04402]
- GADD45B (101285919): growth arrest and DNA damage-inducible protein GADD45 beta isoform X1 [K04402]
- TP53 (101285670): cellular tumor antigen p53 isoform X2 [K04451]
- DDIT3 (101278090): DNA damage-inducible transcript 3 protein [K04452]
- MAX (101278435): protein max isoform X1 [K04453]
- MEF2C (101273160): myocyte-specific enhancer factor 2C isoform X1 [K04454]
- BCL2L1 (101288063): bcl-2-like protein 1 isoform X1 [K04570]
- NCOR1 (101286859): nuclear receptor corepressor 1 isoform X12 [K04650]
- SMAD1 (101288860): mothers against decapentaplegic homolog 1 isoform X1 [K04676]
- SP1 (101284508): transcription factor Sp1 isoform X1 [K04684]
- ATM (101271555): serine-protein kinase ATM isoform X1 [K04728; EC 2.7.11.1]
- RELA (101270342): transcription factor p65 isoform X1 [K04735]
- 101275202: interleukin-3 [K04736]
- IL2RB (101271954): interleukin-2 receptor subunit beta isoform X1 [K05069]
- IGF1R (101281976): insulin-like growth factor 1 receptor isoform X4 [K05087; EC 2.7.10.1]
- CSF1R (101273049): macrophage colony-stimulating factor 1 receptor isoform X1 [K05090; EC 2.7.10.1]
- FLT3 (101278112): receptor-type tyrosine-protein kinase FLT3 isoform X1 [K05092; EC 2.7.10.1]
- FLT1 (101277470): vascular endothelial growth factor receptor 1 isoform X1 [K05096; EC 2.7.10.1]
- MET (101280136): hepatocyte growth factor receptor isoform X1 [K05099; EC 2.7.10.1]
- GRIA3 (101289535): glutamate receptor 3 isoform X2 [K05199]
- IL6 (101281783): LOW QUALITY PROTEIN: interleukin-6 [K05405]
- CD86 (101289099): T-lymphocyte activation antigen CD86 isoform X5 [K05413]
- CSF2 (101286998): granulocyte-macrophage colony-stimulating factor [K05427]
- IGF1 (101269950): insulin-like growth factor I isoform X2 [K05459]
- PTK2 (101275490): focal adhesion kinase 1 isoform X1 [K05725; EC 2.7.10.2]
- PTCRA (101271250): pre T-cell antigen receptor alpha [K06056]
- HDAC1 (101271170): histone deacetylase 1 isoform X2 [K06067; EC 3.5.1.98]
- HDAC2 (101277640): histone deacetylase 2 [K06067; EC 3.5.1.98]
- 101286776: LOW QUALITY PROTEIN: histone deacetylase 2-like [K06067; EC 3.5.1.98]
- ITGAM (101287801): integrin alpha-M isoform X1 [K06461]
- PROM1 (101284284): prominin-1 [K06532]
- TSPAN7 (101281935): tetraspanin-7 [K06571]
- ITGB7 (101289968): integrin beta-7 [K06590]
- CDKN2C (101287647): cyclin-dependent kinase inhibitor 2C [K06622]
- CDKN1B (101287264): cyclin-dependent kinase inhibitor 1B [K06624]
- CDKN1A (101288384): cyclin-dependent kinase inhibitor 1 [K06625]
- CCNA2 (101273081): cyclin-A2 [K06627]
- CCNA1 (101280179): cyclin-A1 isoform X1 [K06627]
- MDM2 (101286234): E3 ubiquitin-protein ligase Mdm2 isoform X1 [K06643; EC 2.3.2.27]
- FOXO1 (101285637): forkhead box protein O1 [K07201]
- HHEX (101276461): hematopoietically-expressed homeobox protein HHEX [K08024]
- RUNX1 (101288785): runt-related transcription factor 1 isoform X1 [K08367]
- RXRA (101270600): retinoic acid receptor RXR-alpha isoform X4 [K08524]
- RXRB (101287304): retinoic acid receptor RXR-beta isoform X4 [K08525]
- RXRG (101289285): retinoic acid receptor RXR-gamma isoform X1 [K08526]
- RARA (101269345): retinoic acid receptor alpha isoform X4 [K08527]
- 101272154: peroxisome proliferator-activated receptor gamma isoform X2 [K08530]
- NR4A3 (101288573): nuclear receptor subfamily 4 group A member 3 [K08559]
- CDK14 (101276486): cyclin-dependent kinase 14 isoform X1 [K08821; EC 2.7.11.22]
- BMP2K (101283180): BMP-2-inducible protein kinase isoform X3 [K08854; EC 2.7.11.1]
- MAF (101277045): LOW QUALITY PROTEIN: transcription factor Maf [K09035]
- ATF1 (101281001): cyclic AMP-dependent transcription factor ATF-1 isoform X5 [K09053]
- CEBPA (101272824): CCAAT/enhancer-binding protein alpha [K09055]
- TCF3 (101277248): transcription factor E2-alpha isoform X1 [K09063]
- TFE3 (101285380): transcription factor E3 isoform X2 [K09105]
- MYCN (101285790): N-myc proto-oncogene protein [K09109]
- KMT2A (101278571): histone-lysine N-methyltransferase 2A isoform X1 [K09186; EC 2.1.1.354]
- WT1 (101288273): Wilms tumor protein isoform X2 [K09234]
- REL (101272387): proto-oncogene c-Rel [K09254]
- RUNX2 (101276079): runt-related transcription factor 2 isoform X1 [K09278]
- HMGA2 (101270963): high mobility group protein HMGI-C [K09283]
- PAX8 (101283473): paired box protein Pax-8 [K09293]
- ZEB1 (101289980): zinc finger E-box-binding homeobox 1 [K09299]
- TLX1 (101285931): T-cell leukemia homeobox protein 1 [K09340]
- PBX1 (101288266): pre-B-cell leukemia transcription factor 1 isoform X2 [K09355]
- PAX3 (101277135): paired box protein Pax-3 isoform X3 [K09381]
- PAX7 (101281087): paired box protein Pax-7 isoform X1 [K09381]
- PAX5 (101279639): paired box protein Pax-5 [K09383]
- ETV1 (101270671): ETS translocation variant 1 isoform X1 [K09431]
- ERG (101272228): transcriptional regulator ERG isoform X2 [K09435]
- FLI1 (101286486): Friend leukemia integration 1 transcription factor isoform X2 [K09436]
- FEV (101287270): protein FEV [K09437]
- SPI1 (101273237): transcription factor PU.1 isoform X2 [K09438]
- MITF (101278062): microphthalmia-associated transcription factor isoform X1 [K09455]
- TMPRSS2 (101283194): transmembrane protease serine 2 isoform X2 [K09633; EC 3.4.21.122]
- CXCL8 (101278129): interleukin-8 [K10030]
- CEBPB (101287847): CCAAT/enhancer-binding protein beta [K10048]
- CEBPE (101280450): CCAAT/enhancer-binding protein epsilon [K10051]
- RUNX1T1 (101271315): LOW QUALITY PROTEIN: protein CBFA2T1 [K10053]
- PML (101283102): protein PML isoform X2 [K10054; EC 2.3.2.-]
- ZBTB16 (101288827): zinc finger and BTB domain-containing protein 16 [K10055]
- JUP (101275133): junction plakoglobin [K10056]
- IGFBP3 (101272404): insulin-like growth factor-binding protein 3 [K10138]
- DDB2 (101270094): DNA damage-binding protein 2 [K10140]
- CCND2 (101274693): G1/S-specific cyclin-D2 [K10151]
- ZBTB17 (101274517): zinc finger and BTB domain-containing protein 17 isoform X2 [K10500]
- MPO (101290133): myeloperoxidase [K10789; EC 1.11.2.2]
- H3-4 (101269438): histone H3.1t [K11253]
- 101274043: histone H3.3A [K11253]
- 101275935: uncharacterized protein LOC101275935 [K11253]
- 101278818: histone H4 [K11253]
- 101279568: uncharacterized protein LOC101279568 [K11253]
- 101280491: histone H3.1 [K11253]
- 101281214: uncharacterized protein LOC101281214 [K11253]
- 101281959: LOW QUALITY PROTEIN: histone H3.1 [K11253]
- 101282446: histone H3 [K11253]
- 101282827: histone H4 [K11253]
- 101284228: uncharacterized protein LOC101284228 [K11253]
- 101285252: histone H3.1 [K11253]
- 101286276: histone H3.3A [K11253]
- 101287087: histone H3.3A-like [K11253]
- 101289824: histone H3.3A-like [K11253]
- SUPT3H (101276498): transcription initiation protein SPT3 homolog [K11313]
- NSD2 (101272234): histone-lysine N-methyltransferase NSD2 isoform X1 [K11424; EC 2.1.1.357]
- DOT1L (101281886): histone-lysine N-methyltransferase, H3 lysine-79 specific isoform X1 [K11427; EC 2.1.1.360]
- KDM6A (101269349): lysine-specific demethylase 6A isoform X1 [K11447; EC 1.14.11.68]
- JMJD1C (101275203): probable JmjC domain-containing histone demethylation protein 2C isoform X1 [K11449; EC 1.14.11.-]
- BMI1 (101270487): polycomb complex protein BMI-1 [K11459]
- SIN3A (101269812): paired amphipathic helix protein Sin3a isoform X1 [K11644]
- DDX5 (101286900): probable ATP-dependent RNA helicase DDX5 isoform X1 [K12823; EC 5.6.2.7]
- 105748188: LOW QUALITY PROTEIN: probable ATP-dependent RNA helicase DDX5 [K12823; EC 5.6.2.7]
- FUS (101286694): RNA-binding protein FUS isoform X1 [K13098]
- PRCC (101274650): proline-rich protein PRCC [K13105]
- EWSR1 (101277797): RNA-binding protein EWS isoform X1 [K13209]
- 101288016: LOW QUALITY PROTEIN: RNA-binding protein EWS-like [K13209]
- BAK1 (101281395): bcl-2 homologous antagonist/killer isoform X2 [K14021]
- NFKBIZ (101279143): NF-kappa-B inhibitor zeta isoform X1 [K14242]
- TAF15 (101281977): TATA-binding protein-associated factor 2N isoform X2 [K14651]
- MEN1 (101280709): menin isoform X1 [K14970]
- AFF1 (101269758): AF4/FMR2 family member 1 [K15184]
- MLLT1 (101285284): protein ENL isoform X2 [K15187]
- MLLT3 (101288378): protein AF-9 isoform X1 [K15187]
- CCNT1 (101273713): cyclin-T1 isoform X1 [K15188]
- CCNT2 (101289299): cyclin-T2 isoform X4 [K15188]
- SLC45A3 (101276643): solute carrier family 45, member 3 [K15379]
- ARNT2 (101284104): aryl hydrocarbon receptor nuclear translocator 2 isoform X8 [K15589]
- ETV4 (101284983): ETS translocation variant 4 isoform X1 [K15592]
- ETV5 (101281353): ETS translocation variant 5 [K15593]
- LYL1 (101277851): protein lyl-1 isoform X2 [K15604]
- KLF3 (101279627): Krueppel-like factor 3 [K15605]
- TLX3 (101275762): T-cell leukemia homeobox protein 3 [K15607]
- PBX3 (101287212): pre-B-cell leukemia transcription factor 3 isoform X4 [K15610]
- LMO2 (101271070): rhombotin-2 isoform X2 [K15612]
- MEIS1 (101270805): homeobox protein Meis1 isoform X5 [K15613]
- SIX1 (101269500): homeobox protein SIX1 [K15614]
- 101269746: homeobox protein SIX4 [K15615]
- EYA1 (101272131): eyes absent homolog 1 isoform X1 [K15616; EC 3.1.3.48]
- LDB1 (101269702): LIM domain-binding protein 1 isoform X1 [K15617]
- BCL6 (101286728): B-cell lymphoma 6 protein [K15618]
- SPINT1 (101276699): kunitz-type protease inhibitor 1 isoform X1 [K15619]
- BAIAP3 (101284825): BAI1-associated protein 3 [K15621]
- MLF1 (101275298): myeloid leukemia factor 1 [K15622]
- SS18 (101271682): protein SSXT isoform X4 [K15623]
- SS18L1 (101289681): calcium-responsive transactivator isoform X4 [K15623]
- 101279755: protein SSX [K15624]
- NUPR1 (101288218): nuclear protein 1 [K15626]
- ASPSCR1 (101277694): tether containing UBX domain for GLUT4 [K15627]
- BIRC3 (101276394): baculoviral IAP repeat-containing protein 3 [K16060]
- BIRC2 (101276649): baculoviral IAP repeat-containing protein 2 [K16060]
- HOXA10 (125965342): homeobox protein Hox-A10 [K17443]
- ID2 (101274357): DNA-binding protein inhibitor ID-2 [K17693]
- DUSP6 (101278296): dual specificity protein phosphatase 6 isoform X1 [K21946; EC 3.1.3.16, 3.1.3.48]
- HOXA9 (101287294): homeobox protein Hox-A9 [K21950]
- HOXA11 (101287532): homeobox protein Hox-A11 [K21951]
- BCL11B (101278598): B-cell lymphoma/leukemia 11B isoform X1 [K22046]
